Degradation of flavonoids - Anaerocolumna sedimenticola
KEGG pathway anr00946
Organism: Anaerocolumna sedimenticola (Prokaryotes > Bacteria > Clostridia > Anaerocolumna)
The steps and any description are KEGG's general ones. This genome's genes are matched to them by orthology.
Class: Metabolism > Biosynthesis of other secondary metabolites

[Reactions]
Daidzin => Daidzein. Daidzin + H2O <=> Daidzein + beta-D-Glucose (R13051, EC 3.2.1.21). Catalysed by beta-glucosidase: Ana3638_11005, Ana3638_14305, Ana3638_14930, Ana3638_21725, Ana3638_22670; beta-glucosidase: Ana3638_02150, Ana3638_23745.
Genistin => Genistein. Genistin + H2O <=> Genistein + beta-D-Glucose (R13052, EC 3.2.1.21). Catalysed by beta-glucosidase: Ana3638_11005, Ana3638_14305, Ana3638_14930, Ana3638_21725, Ana3638_22670; beta-glucosidase: Ana3638_02150, Ana3638_23745.
Rutin => Isoquercitrin. Rutin + H2O <=> Isoquercitrin + beta-L-Rhamnose (R13063, EC 3.2.1.40). Catalysed by alpha-L-rhamnosidase: Ana3638_05730, Ana3638_21125.
Isoquercitrin => Quercetin. Isoquercitrin + H2O <=> Quercetin + beta-D-Glucose (R13065, EC 3.2.1.21). Catalysed by beta-glucosidase: Ana3638_11005, Ana3638_14305, Ana3638_14930, Ana3638_21725, Ana3638_22670; beta-glucosidase: Ana3638_02150, Ana3638_23745.
Naringin => Naringenin 7-O-beta-D-glucoside. Naringin + H2O <=> Naringenin 7-O-beta-D-glucoside + beta-L-Rhamnose (R13064, EC 3.2.1.40). Catalysed by alpha-L-rhamnosidase: Ana3638_05730, Ana3638_21125.
Naringenin 7-O-beta-D-glucoside => Naringenin. Naringenin 7-O-beta-D-glucoside + H2O <=> Naringenin + beta-D-Glucose (R13081, EC 3.2.1.21). Catalysed by beta-glucosidase: Ana3638_11005, Ana3638_14305, Ana3638_14930, Ana3638_21725, Ana3638_22670; beta-glucosidase: Ana3638_02150, Ana3638_23745.
